KBase model GCF_000317045.1: Lipopolysaccharide Biosynthesis / Recycling
Organism: Geitlerinema sp. PCC 7407
10 reactions.
The model file names no subsystems; reactions are grouped by the subsystem or pathway that their identifiers have in BiGG, VMH, KEGG or MetaCyc, so a group may be only a fragment of its pathway.

- ATP + heptosyl-heptosyl-kdo2-lipidA -> ADP + 4 H+ + phospho-heptosyl-heptosyl-kdo2-lipidA in the cytosol. LPS heptose kinase I (LPS core synthesis), no gene assigned.
- ADP-L-glycero-D-manno-heptose + phospho-heptosyl-heptosyl-kdo2-lipidA -> ADP + heptosyl-phospho-heptosyl-heptosyl-kdo2-lipidA in the cytosol. heptosyltransferase III (LPS core synthesis), no gene assigned.
- ATP + heptosyl-phospho-heptosyl-heptosyl-kdo2-lipidA -> ADP + H+ + phospho-heptosyl-phospho-heptosyl-heptosyl-kdo2-lipidA in the cytosol. LPS heptose kinase II (LPS core synthesis), no gene assigned.
- CMP-KDO + phospho-heptosyl-phospho-heptosyl-heptosyl-kdo2-lipidA -> CMP + H+ + kdo-phospho-heptosyl-phospho-heptosyl-heptosyl-kdo2-lipidA in the cytosol. 3-deoxy-D-manno-octulosonic acid transferase III (LPS core biosynthesis), no gene assigned.
- 4 H+ + dTDP-rhamnose + kdo-phospho-heptosyl-phospho-heptosyl-heptosyl-kdo2-lipidA -> dTDP + inner core oligosaccharide lipid A in the cytosol. rhamnosyltransferase I (LPS core biosynthesis), no gene assigned.
- UDP-glucose + inner core oligosaccharide lipid A -> UDP + 4 H+ + glucosyl-inner core oligosaccharide lipid A in the cytosol. glucosyltransferase I (LPS core synthesis), no gene assigned.
- UDP-glucose + glucosyl-inner core oligosaccharide lipid A -> UDP + galactosyl-glucosyl-inner core oligosaccharide lipid A in the cytosol. galactosyltransferase I (LPS core synthesis), no gene assigned.
- UDP-glucose + galactosyl-glucosyl-inner core oligosaccharide lipid A -> UDP + glucosyl-galactosyl-glucosyl-inner core oligosaccharide lipid A in the cytosol. glucosyltransferase II (LPS core synthesis), no gene assigned.
- UDP-glucose + glucosyl-galactosyl-glucosyl-inner core oligosaccharide lipid A -> UDP + glucosyl-glucosyl-galactosyl-glucosyl-inner core oligosaccharide lipid A in the cytosol. glucosyltransferase III (LPS core synthesis), no gene assigned.
- ADP-L-glycero-D-manno-heptose + glucosyl-glucosyl-galactosyl-glucosyl-inner core oligosaccharide lipid A -> ADP + core oligosaccharide lipid A in the cytosol. heptosyltransferase IV (LPS core synthesis), no gene assigned.